MapMan bin: Coenzyme metabolism > molybdenum cofactor biosynthesis > modification > molybdopterin sulfurase (ABA3)
Species: Sorghum bicolor
Database: MapMan bin assignment (PLAZA 5.0)
Identifier: 7.1.4.1
Parent bin: Coenzyme metabolism > molybdenum cofactor biosynthesis > modification

Genes assigned to this bin (1):
- LOC8061592 (molybdenum cofactor sulfurase)
